Protein export - Phalacrocorax carbo (great cormorant)
KEGG pathway pcao03060
Organism: Phalacrocorax carbo (great cormorant) (Eukaryotes > Animals > Birds > other Neoaves)
Genes are placed on KEGG's reference pathway by orthology. The organism may not use every step.
Class: Genetic Information Processing > Folding, sorting and degradation

## Genes
  SRP54 (104048122): signal recognition particle 54 kDa protein [K03106; EC 3.6.5.4]
  SEC61A1 (104048660): protein transport protein Sec61 subunit alpha isoform 1 [K10956]
  SEC61A2 (104050310): protein transport protein Sec61 subunit alpha isoform 2 [K10956]
  SEC62 (104040457): translocation protein SEC62 [K12275]
  SEC63 (104052997): translocation protein SEC63 homolog [K09540]
  HSPA5 (104039913): 78 kDa glucose-regulated protein [K09490; EC 5.6.1.10]
  SRP9 (104039813): signal recognition particle 9 kDa protein [K03109]
  SRP14 (104050463): signal recognition particle 14 kDa protein [K03104]
  SRP72 (104049344): signal recognition particle subunit SRP72 [K03108]
  SRP68 (104039503): signal recognition particle subunit SRP68 [K03107]
  SRP19 (104045275): signal recognition particle 19 kDa protein [K03105]
  SRPRA (104048066): LOW QUALITY PROTEIN: signal recognition particle receptor subunit alpha [K13431]
  SRPRB (104051379): signal recognition particle receptor subunit beta [K12272]
  GET4 (104042013): Golgi to ER traffic protein 4 homolog [K23387]
  SGTA (104043991): small glutamine-rich tetratricopeptide repeat-containing protein alpha [K16365]
  GET1 (104051889): tail-anchored protein insertion receptor WRB [K22384]
  TMEM208 (104052017): transmembrane protein 208 [K27164]
  SPCS1 (104044581): signal peptidase complex subunit 1 [K12946; EC 3.4.-.-]
  SPCS2 (104040217): signal peptidase complex subunit 2 [K12947; EC 3.4.-.-]
  SPCS3 (104040502): signal peptidase complex subunit 3 [K12948; EC 3.4.-.-]
  SEC11A (104047433): signal peptidase complex catalytic subunit SEC11A [K13280; EC 3.4.21.89]
  SEC11C (104049602): signal peptidase complex catalytic subunit SEC11C [K13280; EC 3.4.21.89]
  IMMP1L (104040324): mitochondrial inner membrane protease subunit 1 [K09647; EC 3.4.21.-]
